putrescine biosynthesis IV

Organism: Zea mays Il14H
Source: MaizeGDB_E2P2_Il14H E2P2 pathway table (computationally predicted pathway/genome database)

Reaction steps:
1. L-arginine + H+ => agmatine + CO2 (EC 4.1.1.19; ARGDECARBOX-RXN; location: periplasm (sensu Gram-negative Bacteria), cytosol)
   enzyme: arginine decarboxylase, encoded by Zm00028ab065160, Zm00028ab154360, Zm00028ab190870, Zm00028ab367310, Zm00028ab388220, Zm00028ab431060
2. H2O + L-arginine => urea + L-ornithine (EC 3.5.3.1; ARGINASE-RXN)
   enzyme: arginase, encoded by Zm00028ab430510
3. L-ornithine + H+ => putrescine + CO2 (EC 4.1.1.17; ORNDECARBOX-RXN)
   enzyme: ornithine decarboxylase, encoded by Zm00028ab116340, Zm00028ab328290, Zm00028ab340350
4. agmatine + H2O => putrescine + urea (EC 3.5.3.11; AGMATIN-RXN)
   no enzyme is linked to this step in the database
   follows step 1

Genes (10): Zm00028ab065160, Zm00028ab154360, Zm00028ab190870, Zm00028ab367310, Zm00028ab388220, Zm00028ab431060, Zm00028ab430510, Zm00028ab116340, Zm00028ab328290, Zm00028ab340350

Identifier: PWY-6305
Synonyms: putrescine biosynthesis in plants; ODC and ADC putrescine biosynthesis
Pathway class: Putrescine Biosynthesis
Evidence in the reference record: computational

Summary (from the reference record of this pathway):
This pathway produces the polyamine putrescine. This metabolite like other polyamines is cationic and may be involved in interactions with proteins, DNA and RNA molecules. It particpates in the developmental and physiological functions as well as in aiding regulatory processes. In plants polyamines are also known to be stress molecules [PMID 16531054]. The biosynthesis of putrescine in plants occurs via either the ornithine decarboxylase or arginine decarboxylase route, sometimes by both, unlike putrescine biosynthesis in microbes, where either one of these routes are exclusively followed. The pathway depicted here is one where the two routes are connected in plants. In tobacco, putrescine is a precursor of nicotine which is a powerful anti-herbivore toxin. Nicotine is induced by wounding or by elicitation by methyljasmonate treatment. The enzymes of this pathway are recruited during stress and characterized by high transcript accumulation during the stress periods [PMID 15322128]. Polyamines also accumulate in plant organs as conjugates of hydrocinnamate, formed by an amide bond. The polyamines are stored in organs in any one predominant form of the conjugated putrescine [PMID 8660289].
